EMBL GEMs Echinicola vietnamensis DSM 17526: Cysteine Metabolism
Organism: Echinicola vietnamensis DSM 17526
12 reactions and 15 genes.
The model file names no subsystems; reactions are grouped by the subsystem or pathway that their identifiers have in BiGG, VMH, KEGG or MetaCyc, so a group may be only a fragment of its pathway.

reaction | equation | compartment | EC | gene rule | PMID
AMPTASECG: Alanyl aminopeptidase (cys-gly) | Cys-Gly + H2O => L-Cysteine + Glycine | cytosol | 3.4.13.18 | WP_015264049.1 or WP_015264132.1 or WP_015267901.1 | -
CYSDS: Cysteine Desulfhydrase | L-Cysteine + H2O => Hydrogen sulfide + Ammonium + Pyruvate | cytosol | 4.4.1.8 | WP_015265892.1 or WP_015266089.1 | -
CYSS: Cysteine synthase | O-Acetyl-L-serine + Hydrogen sulfide => Acetate + L-Cysteine + H+ | cytosol | 2.5.1.65 | WP_015264084.1 | -
CYSDSF: Cysteine desulfurase | L-Cysteine => L-Alanine + Sulfur | cytosol | - | WP_015267901.1 | -
CYSTA: Cysteine transaminase | 2-Oxoglutarate + L-Cysteine <=> L-Glutamate + Mercaptopyruvate | cytosol | 2.6.1.3 | WP_015263989.1 | -
SADT2: Sulfate adenyltransferase | ATP + GTP + H2O + Sulfate => Adenosine 5'-phosphosulfate + GDP + Phosphate + Diphosphate | cytosol | 2.7.7.4 | WP_015264131.1 or (WP_015264817.1 and WP_015264818.1) | -
ADSK: Adenylyl-sulfate kinase | Adenosine 5'-phosphosulfate + ATP => ADP + H+ + 3'-Phosphoadenylyl sulfate | cytosol | 2.7.1.25 | WP_015267555.1 or (WP_015264817.1 and WP_015264818.1) | -
PAPSR: Phosphoadenylyl-sulfate reductase (thioredoxin) | 3'-Phosphoadenylyl sulfate + Reduced thioredoxin => 2 H+ + Adenosine 3',5'-bisphosphate + Sulfite + Oxidized thioredoxin | cytosol | 1.8.4.8 | WP_015264494.1 | -
BPNT: 3',5'-bisphosphate nucleotidase | H2O + Adenosine 3',5'-bisphosphate => AMP + Phosphate | cytosol | 3.1.3.7 | WP_015268114.1 | -
SERAT: Serine O-acetyltransferase | Acetyl-CoA + L-Serine <=> O-Acetyl-L-serine + Coenzyme A | cytosol | 2.3.1.30 | WP_015264085.1 or WP_015266754.1 | -
SLCYSS: O-acetyl-L-serine sulfhydrylase | O-Acetyl-L-serine + Thiosulfate => Acetate + S-Sulfo-L-cysteine | cytosol | 2.5.1.47 | WP_015264084.1 | -
SCYSSL: S-sulfo-L-cysteine sulfite lyase | 2 Reduced glutathione + S-Sulfo-L-cysteine => L-Cysteine + Oxidized glutathione + H+ + Sulfite | cytosol | - | - | -

Genes: WP_015267555.1, WP_015264817.1, WP_015264818.1, WP_015264049.1, WP_015264132.1, WP_015267901.1, WP_015268114.1, WP_015265892.1, WP_015266089.1, WP_015264084.1, WP_015263989.1, WP_015264494.1, WP_015264131.1, WP_015264085.1, WP_015266754.1